Organism: Mus musculus (translated from human by orthology)
Evidence: text mining, prediction, high-throughput screens or automatic expansion of pathway diagrams; not curated as such by hand

Text-mined or predicted regulation:
- Egfr (Epidermal growth factor receptor) acts on [this gene product] [REACH, Sparser; PMID 32205364, 34005207]
- Limk2 (LIM domain kinase 2) acts on [this gene product] [REACH; PMID 32859889]
- Gli1 (Transcription activator GLI1) induces transcription of [this gene product] [GEREDB; PMID 19028702]
- Hnf4a (Hepatocyte nuclear factor 4-alpha) induces transcription of [this gene product] [ExTRI; PMID 14639622]
- Hoxa3 (Homeobox protein Hox-A3) induces transcription of [this gene product] [ExTRI; PMID 15914537]
- Kat5 (Histone acetyltransferase KAT5) induces transcription of [this gene product] [ExTRI; PMID 17405818]
- Zbtb7a (Zinc finger and BTB domain-containing protein 7A) induces transcription of [this gene product] [ExTRI; PMID 21176152]
- Transcription factors without a cited paper, each regulates transcription of [this gene product]: Cebpa, Ctcf, Gata2, Mitf [PAZAR, DoRothEA confidence D]
- Phosphorylation at Thr567 by Src [REACH, Sparser; PMID 32205364, 34005207]; Egfr [REACH, Sparser; PMID 32205364, 34005207]; Limk1 [RLIMS-P; PMID 27116935]; Map3k14 [REACH; PMID 27270613]
- Phosphorylation at Tyr573 by Limk1 [REACH, RLIMS-P, Sparser; PMID 27116935, 28445157]; [this gene product] [REACH; PMID 27270613]; Limk2 [REACH; PMID 32859889]
- Phosphorylation at Ser577 by Map3k14 [REACH; PMID 27270613]

Target: Mmp14
Identifier: P53690
Protein name: Matrix metalloproteinase-14